UMP biosynthesis via salvage pathway in Corynebacterium spheniscorum

Class: Pyrimidine metabolism. Proteins placed by automatic annotation (unreviewed entries).

Sub-pathway: UMP from uracil
Step 1 of 1: uracil phosphoribosyltransferase (EC 2.4.2.9). Genes: upp (SAMN05660282_00197, A0A1I2PR84)
  UMP + diphosphate = 5-phospho-alpha-D-ribose 1-diphosphate + uracil [RHEA:13017]
